Alginate biosynthesis in Hymenobacter daecheongensis DSM 21074

Class: Glycan biosynthesis. Proteins placed by automatic annotation (unreviewed entries).

Other members. Genes: SAMN02745146_2917 (A0A1M6IP26), SAMN02745146_2919 (A0A1M6IP50)
